One subsystem of EMBL GEMs Natranaerobius trueperi DSM 18760, a genome-scale metabolic model of Natranaerobius trueperi DSM 18760: 4 reactions and 5 genes.
The model file names no subsystems; reactions are grouped by the subsystem or pathway that their identifiers have in BiGG, VMH, KEGG or MetaCyc, so a group may be only a fragment of its pathway.

1. Glutamine synthetase, EC 6.3.1.2
   ATP + L-Glutamate + Ammonium -> ADP + L-Glutamine + H+ + Phosphate  (cytosol)
   Genes: WP_089024285.1

2. Glutaminase, EC 6.3.5.5
   L-Glutamine + H2O -> L-Glutamate + Ammonium  (cytosol)
   Genes: WP_089022463.1

3. Glutamate dehydrogenase  NAD, EC 1.4.1.4
   L-Glutamate + H2O + NAD+ -> 2-Oxoglutarate + H+ + NADH + Ammonium  (cytosol)
   Genes: WP_089024203.1

4. Glutamate synthase (NADPH), EC 1.4.1.13
   2-Oxoglutarate + L-Glutamine + H+ + NADPH -> 2 L-Glutamate + NADP+  (cytosol)
   Genes: WP_089023697.1 and WP_089023999.1

Genes: WP_089024285.1, WP_089024203.1, WP_089022463.1, WP_089023697.1, WP_089023999.1

Subsystem: Glutamate metabolism